Phospholipase D signaling pathway - Suncus etruscus (white-toothed pygmy shrew)
KEGG pathway setr04072
Organism: Suncus etruscus (white-toothed pygmy shrew) (Eukaryotes > Animals > Mammals > Eulipotyphla)
The steps and any description are KEGG's general ones. This genome's genes are matched to them by orthology.
Class: Environmental Information Processing > Signal transduction

Interactions and regulation (reference wiring, genes placed by orthology)
Key: -> activation, -| inhibition, => induced expression, =| repressed expression, --- binding, -+- dissociation, ..> indirect effect, -/- lost interaction, ... state change.
EGF -> EGFR group (EGFR, PDGFRA, PDGFRB, KIT, INSR)
EGFR group -> GRB2; SHC1 group (SHC1, SHC2, SHC3, SHC4); GAB1/GAB2; PTPN11/126002199 [PTPN11]; PIK3CD group (PIK3CD, PIK3CB, PIK3CA, PIK3R1, PIK3R3, PIK3R2)
SHC1 group -> SOS2/SOS1
SOS2/SOS1 -> HRAS group (HRAS, KRAS, NRAS, MRAS, RRAS, RRAS2)
HRAS group -> RALGDS
RALGDS -> RALA/RALB
RALA/RALB -> PLD1/PLD2
PLD1/PLD2 -> Phosphatidate
Phosphatidate -> MTOR; SPHK2; RAF1; PIP5K1B/PIP5K1C/125997479 [PIP5K]
RAF1 -> MAP2K1/MAP2K2 (phosphorylation)
MAP2K1/MAP2K2 -> MAPK3/MAPK1 (phosphorylation)
SPHK2 -> Sphingosine 1-phosphate
PIP5K1B/PIP5K1C/125997479 [PIP5K] -> 1-Phosphatidyl-D-myo-inositol 4,5-bisphosphate
1-Phosphatidyl-D-myo-inositol 4,5-bisphosphate -> PLD1/PLD2
GRB2 -> SOS2/SOS1
PTPN11/126002199 [PTPN11] -> SOS2/SOS1
GAB1/GAB2 -> SOS2/SOS1
PIK3CD group -> Phosphatidylinositol-3,4,5-trisphosphate
Phosphatidylinositol-3,4,5-trisphosphate -> AKT3/AKT2/AKT1; ARF1 group (ARF1, ARF6, 126009031 [ARF1_2], 126019502 [ARF1_2], 126025953 [ARF1_2], 126027109 [ARF1_2]); RHOA
AKT3/AKT2/AKT1 -| TSC1/TSC2 (phosphorylation)
TSC1/TSC2 -| RHEB
RHEB -> MTOR
RHOA -> PLD1/PLD2
ARF1 group -> PLD1/PLD2
PDGFA group (PDGFA, PDGFB, PDGFC, PDGFD) -> EGFR group
KITLG -> EGFR group
INS -> EGFR group
PLCG1/PLCG2 -> D-myo-Inositol 1,4,5-trisphosphate; Diacylglycerol
Diacylglycerol -> PRKCA
PRKCA -> PLD1/PLD2
F2 -> AGTR1 group (AGTR1, F2R, GRM1, GRM2, GRM3, GRM4, GRM5, GRM6, GRM7, GRM8, AVPR1A, AVPR1B, AVPR2, LPAR1, LPAR2, LPAR3, LPAR5, LPAR6, PTGFR, 126000875 [CXCR2], 126000876 [CXCR2], 126001666 [CXCR2])
AGTR1 group -> PLCB1 group (PLCB1, PLCB3, PLCB4, PLCB2) (indirect effect)
AGTR1 group -> GNA12; GNA13; GNAS/126013337 [GNAS]
GNA12 -> PTK2B
PTK2B -> RHOA
PLCB1 group -> Diacylglycerol
GNAS/126013337 [GNAS] -> ADCY1 group (ADCY1, ADCY2, ADCY3, ADCY4, ADCY5, ADCY6, ADCY7, ADCY8, ADCY9)
ADCY1 group -> 3',5'-Cyclic AMP
3',5'-Cyclic AMP -> RAPGEF3/RAPGEF4
RAPGEF3/RAPGEF4 -> RRAS/RRAS2
RRAS/RRAS2 -> PLD1/PLD2
GNA13 -> PIK3CG/PIK3R6/PIK3R5
PIK3CG/PIK3R6/PIK3R5 -> Phosphatidylinositol-3,4,5-trisphosphate
Phosphatidylinositol-3,4,5-trisphosphate -> CYTH4 group (CYTH4, CYTH1, CYTH2, CYTH3)
CYTH4 group -> 126009031 [ARF1_2] group (ARF1, 126009031 [ARF1_2], 126019502 [ARF1_2], 126025953 [ARF1_2], 126027109 [ARF1_2])
126009031 [ARF1_2] group -> PLD1/PLD2
AGT -> AGTR1 group
126015875 [IGH] -> FCER1A/MS4A2
FCER1A/MS4A2 -> FYN; SYK
FYN -> GAB2 (phosphorylation)
GAB2 -> PIK3CD group
SYK -> GAB2 (phosphorylation)
AVP -> AGTR1 group
Prostaglandin F2alpha -> AGTR1 group
1-Acyl-sn-glycerol 3-phosphate -> AGTR1 group
L-Glutamate -> AGTR1 group
CXCL8 -> AGTR1 group

Genes
125997479: phosphatidylinositol 4-phosphate 5-kinase type-1 alpha isoform X1 [K00889; EC 2.7.1.68]
PIP5K1B (126004531): phosphatidylinositol 4-phosphate 5-kinase type-1 beta isoform X1 [K00889; EC 2.7.1.68]
PIP5K1C (126030397): phosphatidylinositol 4-phosphate 5-kinase type-1 gamma isoform X1 [K00889; EC 2.7.1.68]
DGKD (126002110): diacylglycerol kinase delta [K00901; EC 2.7.1.107]
DGKE (126006314): diacylglycerol kinase epsilon [K00901; EC 2.7.1.107]
DGKI (126010882): diacylglycerol kinase iota [K00901; EC 2.7.1.107]
DGKG (126012045): diacylglycerol kinase gamma isoform X1 [K00901; EC 2.7.1.107]
DGKH (126016314): diacylglycerol kinase eta isoform X1 [K00901; EC 2.7.1.107]
DGKZ (126017592): diacylglycerol kinase zeta isoform X1 [K00901; EC 2.7.1.107]
DGKA (126022967): diacylglycerol kinase alpha [K00901; EC 2.7.1.107]
DGKB (126025982): diacylglycerol kinase beta [K00901; EC 2.7.1.107]
DGKQ (126032017): diacylglycerol kinase theta isoform X1 [K00901; EC 2.7.1.107]
PIK3CD (126011501): phosphatidylinositol 4,5-bisphosphate 3-kinase catalytic subunit delta isoform [K00922; EC 2.7.1.153]
PIK3CB (126012035): phosphatidylinositol 4,5-bisphosphate 3-kinase catalytic subunit beta isoform [K00922; EC 2.7.1.153]
PIK3CA (126012036): phosphatidylinositol 4,5-bisphosphate 3-kinase catalytic subunit alpha isoform [K00922; EC 2.7.1.153]
PLPP1 (126000943): phospholipid phosphatase 1 isoform X1 [K01080; EC 3.1.3.4, 3.1.3.113, 3.1.3.114, 3.1.3.115]
PLPP3 (126010980): phospholipid phosphatase 3 [K01080; EC 3.1.3.4, 3.1.3.113, 3.1.3.114, 3.1.3.115]
PLPP2 (126030829): phospholipid phosphatase 2 [K01080; EC 3.1.3.4, 3.1.3.113, 3.1.3.114, 3.1.3.115]
PLD1 (126011919): phospholipase D1 [K01115; EC 3.1.4.4]
PLD2 (126012160): phospholipase D2 [K01115; EC 3.1.4.4]
PLCG1 (126017276): 1-phosphatidylinositol 4,5-bisphosphate phosphodiesterase gamma-1 isoform X1 [K01116; EC 3.1.4.11]
F2 (126017921): prothrombin [K01313; EC 3.4.21.5]
DNM1 (126009685): dynamin-1 isoform X1 [K01528; EC 3.6.5.5]
DNM3 (126013371): dynamin-3 [K01528; EC 3.6.5.5]
PIK3R1 (126001552): LOW QUALITY PROTEIN: phosphatidylinositol 3-kinase regulatory subunit alpha [K02649]
PIK3R3 (126011086): phosphatidylinositol 3-kinase regulatory subunit gamma isoform X1 [K02649]
PIK3R2 (126030200): phosphatidylinositol 3-kinase regulatory subunit beta [K02649]
PRKCA (126017297): protein kinase C alpha type [K02677; EC 2.7.11.13]
HRAS (126019084): GTPase HRas [K02833]
SOS2 (125999018): son of sevenless homolog 2 [K03099]
SOS1 (126023864): son of sevenless homolog 1 isoform X1 [K03099]
F2R (125998045): proteinase-activated receptor 1 [K03914]
AGTR1 (126025545): type-1 angiotensin II receptor [K04166]
AVPR1A (126022173): vasopressin V1a receptor [K04226]
AVPR1B (126004384): vasopressin V1b receptor [K04227]
AVPR2 (125998952): vasopressin V2 receptor [K04228]
PTGFR (126006125): LOW QUALITY PROTEIN: prostaglandin F2-alpha receptor [K04262]
LPAR6 (126016248): LOW QUALITY PROTEIN: lysophosphatidic acid receptor 6 [K04273]
LPAR1 (126024373): lysophosphatidic acid receptor 1 [K04289]
LPAR2 (126030190): lysophosphatidic acid receptor 2 [K04291]
LPAR3 (126005937): lysophosphatidic acid receptor 3 [K04294]
GNA12 (126030440): guanine nucleotide-binding protein subunit alpha-12 [K04346]
RAPGEF4 (126009160): rap guanine nucleotide exchange factor 4 isoform X1 [K04351]
EGF (126027570): pro-epidermal growth factor [K04357]
PDGFA (126030482): platelet-derived growth factor subunit A isoform X1 [K04359]
EGFR (126013961): epidermal growth factor receptor [K04361; EC 2.7.10.1]
PDGFRA (126032431): platelet-derived growth factor receptor alpha [K04363; EC 2.7.10.1]
GRB2 (126003551): growth factor receptor-bound protein 2 [K04364]
RAF1 (125998044): RAF proto-oncogene serine/threonine-protein kinase isoform X1 [K04366; EC 2.7.11.1]
MAP2K1 (126021920): dual specificity mitogen-activated protein kinase kinase 1 [K04368; EC 2.7.12.2]
MAP2K2 (126029670): dual specificity mitogen-activated protein kinase kinase 2 [K04369; EC 2.7.12.2]
MAPK3 (126029893): mitogen-activated protein kinase 3 [K04371; EC 2.7.11.24]
MAPK1 (126033704): mitogen-activated protein kinase 1 [K04371; EC 2.7.11.24]
AKT3 (126013417): RAC-gamma serine/threonine-protein kinase isoform X1 [K04456; EC 2.7.11.1]
AKT2 (126028133): RAC-beta serine/threonine-protein kinase [K04456; EC 2.7.11.1]
AKT1 (126033346): RAC-alpha serine/threonine-protein kinase [K04456; EC 2.7.11.1]
RHOA (126014129): LOW QUALITY PROTEIN: transforming protein RhoA [K04513]
INS (126019098): insulin [K04526]
INSR (126031127): insulin receptor [K04527; EC 2.7.10.1]
GRM1 (126031051): metabotropic glutamate receptor 1 [K04603]
GRM5 (126019119): metabotropic glutamate receptor 5 isoform X1 [K04604]
GRM2 (126013567): metabotropic glutamate receptor 2 [K04605]
GRM3 (126005201): metabotropic glutamate receptor 3 [K04606]
GRM4 (125996300): metabotropic glutamate receptor 4 [K04607]
GRM6 (126015861): metabotropic glutamate receptor 6 [K04608]
GRM7 (125998040): metabotropic glutamate receptor 7 isoform X1 [K04609]
GRM8 (126010660): metabotropic glutamate receptor 8 isoform X1 [K04610]
GNAS (126013317): LOW QUALITY PROTEIN: guanine nucleotide-binding protein G(s) subunit alpha [K04632]
126013337: neuroendocrine secretory protein 55-like [K04632]
GNA13 (126018343): guanine nucleotide-binding protein subunit alpha-13 isoform X1 [K04639]
SPHK2 (126027311): sphingosine kinase 2 [K04718; EC 2.7.1.91]
126000875: C-X-C chemokine receptor type 2-like [K05050]
126000876: C-X-C chemokine receptor type 2-like [K05050]
126001666: C-X-C chemokine receptor type 2-like [K05050]
PDGFRB (126006402): platelet-derived growth factor receptor beta [K05089; EC 2.7.10.1]
KIT (126032299): mast/stem cell growth factor receptor Kit [K05091; EC 2.7.10.1]
AVP (126017464): vasopressin-neurophysin 2-copeptin [K05242]
PDGFC (126003432): platelet-derived growth factor C [K05450]
PDGFD (126016055): platelet-derived growth factor D isoform X1 [K05450]
KITLG (126022954): kit ligand [K05461]
FYN (126005876): tyrosine-protein kinase Fyn isoform X1 [K05703; EC 2.7.10.2]
SYK (126003376): tyrosine-protein kinase SYK isoform X1 [K05855; EC 2.7.10.2]
PLCB1 (126017277): 1-phosphatidylinositol 4,5-bisphosphate phosphodiesterase beta-1 isoform X1 [K05858; EC 3.1.4.11]
PLCB3 (126017588): 1-phosphatidylinositol 4,5-bisphosphate phosphodiesterase beta-3 [K05858; EC 3.1.4.11]
PLCB4 (126018105): 1-phosphatidylinositol 4,5-bisphosphate phosphodiesterase beta-4 isoform X1 [K05858; EC 3.1.4.11]
PLCB2 (126024570): 1-phosphatidylinositol 4,5-bisphosphate phosphodiesterase beta-2 [K05858; EC 3.1.4.11]
PLCG2 (126027269): 1-phosphatidylinositol 4,5-bisphosphate phosphodiesterase gamma-2 [K05859; EC 3.1.4.11]
PTK2B (126006104): LOW QUALITY PROTEIN: protein-tyrosine kinase 2-beta [K05871; EC 2.7.10.2]
SHC1 (126020709): SHC-transforming protein 1 isoform X1 [K06279]
126015875: immunoglobulin alpha-2 heavy chain-like [K06856]
MTOR (126011494): serine/threonine-protein kinase mTOR [K07203; EC 2.7.11.1]
TSC1 (126009519): hamartin [K07206]
TSC2 (126000897): tuberin isoform X1 [K07207]
RHEB (126016192): GTP-binding protein Rheb [K07208]
126002199: LOW QUALITY PROTEIN: tyrosine-protein phosphatase non-receptor type 11-like [K07293; EC 3.1.3.48]
PTPN11 (126031062): tyrosine-protein phosphatase non-receptor type 11 isoform X1 [K07293; EC 3.1.3.48]
KRAS (126022823): GTPase KRas isoform X1 [K07827]
NRAS (125997372): GTPase NRas [K07828]
RRAS (126027209): ras-related protein R-Ras [K07829]
RRAS2 (126018972): ras-related protein R-Ras2 [K07830]
MRAS (126012178): ras-related protein M-Ras [K07831]
RALA (126020426): ras-related protein Ral-A [K07834]
RALB (126008878): ras-related protein Ral-B [K07835]
126009031: ADP-ribosylation factor 1-like [K07937]
ARF1 (126015537): ADP-ribosylation factor 1 [K07937]
126019502: ADP-ribosylation factor 2 [K07937]
126025953: ADP-ribosylation factor 1-like [K07937]
126027109: ADP-ribosylation factor 1-like [K07937]
ARF6 (125999524): ADP-ribosylation factor 6 [K07941]
RAPGEF3 (126022758): rap guanine nucleotide exchange factor 3 [K08014]
ADCY1 (126029834): adenylate cyclase type 1 [K08041; EC 4.6.1.1]
ADCY2 (126000769): adenylate cyclase type 2 [K08042; EC 4.6.1.1]
ADCY3 (126024026): adenylate cyclase type 3 [K08043; EC 4.6.1.1]
ADCY4 (126001049): adenylate cyclase type 4 [K08044; EC 4.6.1.1]
ADCY5 (126026247): adenylate cyclase type 5 [K08045; EC 4.6.1.1]
ADCY6 (126022668): adenylate cyclase type 6 [K08046; EC 4.6.1.1]
ADCY7 (126027080): adenylate cyclase type 7 [K08047; EC 4.6.1.1]
ADCY8 (125997104): adenylate cyclase type 8 isoform X1 [K08048; EC 4.6.1.1]
ADCY9 (126001221): adenylate cyclase type 9 [K08049; EC 4.6.1.1]
FCER1A (126014321): high affinity immunoglobulin epsilon receptor subunit alpha [K08089]
MS4A2 (126018754): high affinity immunoglobulin epsilon receptor subunit beta [K08090]
GAB2 (126018145): GRB2-associated-binding protein 2 [K08091]
LPAR5 (126006957): lysophosphatidic acid receptor 5 [K08390]
RALGDS (126009524): ral guanine nucleotide dissociation stimulator isoform X1 [K08732]
GAB1 (126004441): GRB2-associated-binding protein 1 [K09593]
AGT (126013421): angiotensinogen [K09821]
CXCL8 (126032265): interleukin-8 [K10030]
AGPAT1 (125995695): 1-acyl-sn-glycerol-3-phosphate acyltransferase alpha isoform X1 [K13509; EC 2.3.1.51]
AGPAT2 (126009290): 1-acyl-sn-glycerol-3-phosphate acyltransferase beta [K13509; EC 2.3.1.51]
AGPAT4 (125996573): 1-acyl-sn-glycerol-3-phosphate acyltransferase delta [K13523; EC 2.3.1.51, 2.3.1.-]
AGPAT3 (126025645): 1-acyl-sn-glycerol-3-phosphate acyltransferase gamma [K13523; EC 2.3.1.51, 2.3.1.-]
PLA2G4A (126014260): cytosolic phospholipase A2 [K16342; EC 3.1.1.4]
PLA2G4B (126020067): cytosolic phospholipase A2 beta [K16342; EC 3.1.1.4]
PLA2G4D (126020108): cytosolic phospholipase A2 delta [K16342; EC 3.1.1.4]
PLA2G4F (126020233): cytosolic phospholipase A2 zeta [K16342; EC 3.1.1.4]
PLA2G4E (126020234): cytosolic phospholipase A2 epsilon [K16342; EC 3.1.1.4]
PDGFB (126006376): platelet-derived growth factor subunit B [K17386]
SHC2 (126030826): SHC-transforming protein 2 [K17447]
SHC3 (126003375): SHC-transforming protein 3 [K17448]
SHC4 (126020007): SHC-transforming protein 4 [K17449]
CYTH4 (126006268): cytohesin-4 [K18441]
CYTH1 (126013504): cytohesin-1 isoform X1 [K18441]
CYTH2 (126027315): cytohesin-2 [K18441]
CYTH3 (126030450): cytohesin-3 isoform X1 [K18441]
AGPAT5 (126033627): 1-acyl-sn-glycerol-3-phosphate acyltransferase epsilon [K19007; EC 2.3.1.51]
PIK3CG (126022256): phosphatidylinositol 4,5-bisphosphate 3-kinase catalytic subunit gamma isoform [K21289; EC 2.7.1.153]
PIK3R6 (125998048): phosphoinositide 3-kinase regulatory subunit 6 [K21290]
PIK3R5 (125998107): phosphoinositide 3-kinase regulatory subunit 5 [K21290]
DNM2 (126030283): dynamin-2 isoform X1 [K23484; EC 3.6.5.5]
